Coenzyme metabolism > thiamine pyrophosphate biosynthesis > thiazole biosynthesis > biosynthetic protein (Thi4)
Digitaria exilis, MapMan bin assignment (PLAZA 5.0)

Identifier: 7.2.2.1
Parent bin: Coenzyme metabolism > thiamine pyrophosphate biosynthesis > thiazole biosynthesis

Genes assigned to this bin (2):
- DexiUA01G0000400
- DexiUA01G0009240
